Chorismate biosynthesis in Spirosoma foliorum

Class: Metabolic intermediate biosynthesis. Proteins placed by automatic annotation (unreviewed entries).

Sub-pathway: chorismate from D-erythrose 4-phosphate and phosphoenolpyruvate
Step 3 of 7: 3-dehydroquinate dehydratase (EC 4.2.1.10). Genes: aroQ (H3H32_13880, A0A7G5H457)
  3-dehydroquinate = 3-dehydroshikimate + H2O [RHEA:21096]
Step 5 of 7: shikimate kinase (EC 2.7.1.71). Genes: aroK (H3H32_12070, A0A7G5H372)
  shikimate + ATP = 3-phosphoshikimate + ADP + H(+) [RHEA:13121]
Step 6 of 7: 3-phosphoshikimate 1-carboxyvinyltransferase (EC 2.5.1.19). Genes: aroA (H3H32_19345, A0A7G5GMU3)
  3-phosphoshikimate + phosphoenolpyruvate = 5-O-(1-carboxyvinyl)-3-phosphoshikimate + phosphate [RHEA:21256]
Step 7 of 7: chorismate synthase (EC 4.2.3.5). Genes: aroC (H3H32_29145, A0A7G5GSX2)
  5-O-(1-carboxyvinyl)-3-phosphoshikimate = chorismate + phosphate [RHEA:21020]
